# Cell cycle organisation > mitosis and meiosis > meiotic recombination > meiotic crossover > RTR Holliday junction dissolution complex > helicase component RecQ4A

Organism: Carica papaya
Source: MapMan bin assignment (PLAZA 5.0)

Genes assigned to this bin (1):
- Cpa.g.sc31.51

Identifier: 13.3.5.5.3.1
Parent bin: Cell cycle organisation > mitosis and meiosis > meiotic recombination > meiotic crossover > RTR Holliday junction dissolution complex
